Lipoprotein biosynthesis (diacylglyceryl transfer) in Brevundimonas abyssalis TAR-001

Class: Protein modification. Proteins placed by automatic annotation (unreviewed entries).

Member: phosphatidylglycerol--prolipoprotein diacylglyceryl transferase (EC 2.5.1.145). Genes: lgt (MBEBAB_1447, A0A8E0KNE5), lgt (MBEBAB_1049, A0A8E0N8P9)
  L-cysteinyl-[prolipoprotein] + a 1,2-diacyl-sn-glycero-3-phospho-(1'-sn-glycerol) = an S-1,2-diacyl-sn-glyceryl-L-cysteinyl-[prolipoprotein] + sn-glycerol 1-phosphate + H(+) [RHEA:56712]
